EMBL GEMs Bizionia echini DSM 23925: Vitamins and Cofactor Biosynthesis
Organism: Bizionia echini DSM 23925
3 reactions and 3 genes.
The model file names no subsystems; reactions are grouped by the subsystem or pathway that their identifiers have in BiGG, VMH, KEGG or MetaCyc, so a group may be only a fragment of its pathway.

- CoA + H2O → 2 H+ + Pantetheine 4'-phosphate + Adenosine 3',5'-bisphosphate in the cytosol. Acyl Carrier Protein Synthase (EC 3.6.1.-), encoded by WP_092207932.1.
- 2 S-Adenosyl-L-methionine + Coproporphyrinogen III + 2 NADPH + 2 Ferredoxin (oxidized form 4:2) → 2 CO2 + 2 5'-Deoxyadenosine + 2 H+ + 2 L-Methionine + 2 NADP+ + Protoporphyrinogen IX + 2 Ferredoxin (reduced form 4:2) in the cytosol. Oxygen Independent coproporphyrinogen-III oxidase, encoded by WP_092205848.1.
- D-4'-Phosphopantothenate + CTP + L-Cysteine → N-((R)-4-Phosphopantothenoyl)-L-cysteine + CDP + H+ + Phosphate in the cytosol. Phosphopantothenate-cysteine ligase (EC 6.3.2.5), encoded by WP_092208271.1.